Pathway: Platelet activation - Dasypus novemcinctus (nine-banded armadillo)
KEGG pathway dnm04611
Organism: Dasypus novemcinctus (nine-banded armadillo) (Eukaryotes > Animals > Mammals > other Eutheria)
Genes are placed on KEGG's reference pathway by orthology. The organism may not use every step.
Class: Organismal Systems > Immune system

## Interactions and regulation (reference wiring, genes placed by orthology)
  Key: -> activation, -| inhibition, => induced expression, =| repressed expression, --- binding, -+- dissociation, ..> indirect effect, -/- lost interaction, ... state change.
  Thromboxane A2 -> TBXA2R
  TBXA2R -> GNA13; GNA11/101411610 [GNAQ]
  GNA13 -> ARHGEF1/ARHGEF12
  ARHGEF1/ARHGEF12 -> RHOA/101443396 [RHOA]
  RHOA/101443396 [RHOA] -> ROCK1/ROCK2
  ROCK1/ROCK2 -> PPP1CC group (PPP1CC, PPP1CB, PPP1CA, PPP1R12A) (phosphorylation)
  PPP1CC group -> 101441570 [MYL12]/101442307 [MYL12] (dephosphorylation)
  GNA11/101411610 [GNAQ] -> PLCB3 group (PLCB3, PLCB4, PLCB1, PLCB2)
  PLCB3 group -> D-myo-Inositol 1,4,5-trisphosphate; Diacylglycerol
  D-myo-Inositol 1,4,5-trisphosphate -> ITPR1/ITPR2/ITPR3
  Diacylglycerol -> PRKCZ/PRKCI; RASGRP1/RASGRP2
  RASGRP1/RASGRP2 -> RAP1A group (RAP1A, RAP1B, 101412472 [RAP1A], 101431477 [RAP1B])
  RASGRP1/RASGRP2 -> PLA2G4B group (PLA2G4B, PLA2G4F, PLA2G4D, PLA2G4E, PLA2G4A) (indirect effect)
  RAP1A group -> APBB1IP
  APBB1IP -> TLN1/TLN2
  TLN1/TLN2 -> ITGA2B/ITGB3
  ITGA2B/ITGB3 -> GNA13
  ITGA2B/ITGB3 --- FGA/FGB/FGG
  GNA13 -> SRC
  SRC -> ARHGAP35 (phosphorylation)
  ARHGAP35 -| RHOA/101443396 [RHOA]
  PLA2G4B group -> Arachidonate
  PRKCZ/PRKCI -> RAP1A group
  F2 -> F2R/F2RL3
  F2R/F2RL3 -> GNA13; GNA11/101411610 [GNAQ]
  ATP -> P2RX1
  STIM1 -> ORAI1 (indirect effect)
  ADP -> P2RX1; P2RY1; P2RY12
  P2RY1 -> GNA11/101411610 [GNAQ]
  P2RY12 -> GNAI2/GNAI3/GNAI1
  GNAI2/GNAI3/GNAI1 -> PIK3CG/PIK3R5
  GNAI2/GNAI3/GNAI1 -| ADCY1 group (ADCY1, ADCY3, ADCY4, ADCY5, ADCY6, ADCY7, ADCY8, ADCY9)
  ADCY1 group -> 3',5'-Cyclic AMP
  3',5'-Cyclic AMP -| ITPR1/ITPR2/ITPR3
  3',5'-Cyclic AMP -> PRKACB/PRKACA/101413809 [PKA]
  PRKACB/PRKACA/101413809 [PKA] -> VASP (phosphorylation)
  VASP -> ACTG1 group (ACTG1, 101411761 [ACTB_G1], 101428967 [ACTB_G1], 101440550 [ACTB_G1], 101442163 [ACTB_G1])
  ACTG1 group -> ITGA2B/ITGB3
  Calcium cation -> MYLK2/MYLK3/MYLK4; RASGRP1/RASGRP2
  MYLK2/MYLK3/MYLK4 -> 101441570 [MYL12]/101442307 [MYL12] (phosphorylation)
  COL1A1/COL1A2/COL3A1 -> 101445094 [GP6]; ITGA2/ITGB1
  101445094 [GP6] --- LYN; FYN; FCER1G
  FCER1G --- SYK
  FCER1G -> PIK3CB group (PIK3CB, PIK3CD, PIK3CA, PIK3R3, PIK3R2, PIK3R1)
  PIK3CB group -> the complex of LCP2 + BTK + PLCG2; AKT2/AKT3/AKT1 (indirect effect)
  AKT2/AKT3/AKT1 -> NOS3 (phosphorylation)
  NOS3 -> Nitric oxide
  Nitric oxide -> GUCY1A1 group (GUCY1A1, GUCY1A2, GUCY1B1, 101424080 [GUCY1B])
  GUCY1A1 group -> 3',5'-Cyclic GMP
  3',5'-Cyclic GMP -> PRKG1/PRKG2
  PRKG1/PRKG2 -> MAPK12 group (MAPK12, MAPK11, MAPK14, MAPK13)
  MAPK12 group -> MAPK1/MAPK3
  MAPK1/MAPK3 -> PLA2G4B group (indirect effect)
  FYN -> FCER1G (phosphorylation)
  LYN -> FCER1G (phosphorylation)
  ITGA2/ITGB1 -> PIK3CB group
  Prostaglandin I2 -> PTGIR
  PTGIR -> 101428152 [GNAS]
  101428152 [GNAS] -> ADCY1 group
  Phosphatidylinositol-3,4,5-trisphosphate -> RASGRP1/RASGRP2; AKT2/AKT3/AKT1
  SYK -> PLCG2
  PLCG2 -> D-myo-Inositol 1,4,5-trisphosphate; Diacylglycerol
  ADAMTS13 -| VWF
  VWF -> the complex of GP1BA + GP1BB + GP9 + GP5
  the complex of GP1BA + GP1BB + GP9 + GP5 --- LYN
  the complex of GP1BA + GP1BB + GP9 + GP5 -> PIK3CB group
  PTGS1 -> Prostaglandin H2; Prostaglandin G2
  TBXAS1 -> Thromboxane A2

## Genes
  PTGS1 (101411709): prostaglandin G/H synthase 1 isoform X2 [K00509; EC 1.14.99.1]
  MYLK2 (101424493): myosin light chain kinase 2, skeletal/cardiac muscle [K00907; EC 2.7.11.18]
  MYLK3 (101433020): myosin light chain kinase 3 isoform X1 [K00907; EC 2.7.11.18]
  MYLK4 (101433098): myosin light chain kinase family member 4 [K00907; EC 2.7.11.18]
  PIK3CB (101426945): phosphatidylinositol 4,5-bisphosphate 3-kinase catalytic subunit beta isoform [K00922; EC 2.7.1.153]
  PIK3CD (101443761): phosphatidylinositol 4,5-bisphosphate 3-kinase catalytic subunit delta isoform isoform X1 [K00922; EC 2.7.1.153]
  PIK3CA (101444276): phosphatidylinositol 4,5-bisphosphate 3-kinase catalytic subunit alpha isoform [K00922; EC 2.7.1.153]
  F2 (101420795): prothrombin [K01313; EC 3.4.21.5]
  TBXAS1 (101446347): thromboxane-A synthase [K01832; EC 5.3.99.5]
  PIK3R3 (101423744): phosphatidylinositol 3-kinase regulatory subunit gamma [K02649]
  PIK3R2 (101433347): phosphatidylinositol 3-kinase regulatory subunit beta [K02649]
  PIK3R1 (101435351): phosphatidylinositol 3-kinase regulatory subunit alpha isoform X1 [K02649]
  VWF (100913180): von Willebrand factor precursor [K03900]
  FGA (101437871): fibrinogen alpha chain [K03903]
  FGB (101437155): fibrinogen beta chain isoform X2 [K03904]
  FGG (101438309): fibrinogen gamma chain isoform X1 [K03905]
  F2R (101431151): proteinase-activated receptor 1 [K03914]
  F2RL3 (101429506): LOW QUALITY PROTEIN: proteinase-activated receptor 4 [K04236]
  PTGIR (101428705): prostacyclin receptor [K04263]
  TBXA2R (101420118): thromboxane A2 receptor [K04264]
  P2RY1 (101429799): P2Y purinoceptor 1 [K04270]
  P2RY12 (101429663): P2Y purinoceptor 12 [K04298]
  101413809: cAMP-dependent protein kinase type 2 [K04345; EC 2.7.11.11]
  PRKACB (101423692): LOW QUALITY PROTEIN: cAMP-dependent protein kinase catalytic subunit beta [K04345; EC 2.7.11.11]
  PRKACA (101445596): uncharacterized protein LOC101445596 [K04345; EC 2.7.11.11]
  RASGRP1 (101441784): RAS guanyl-releasing protein 1 isoform X1 [K04350]
  101412472: Ras-related protein Rap-1A [K04353]
  RAP1A (101431654): ras-related protein Rap-1A [K04353]
  MAPK1 (101430570): mitogen-activated protein kinase 1 [K04371; EC 2.7.11.24]
  MAPK3 (101435742): mitogen-activated protein kinase 3 [K04371; EC 2.7.11.24]
  MAPK12 (101415496): mitogen-activated protein kinase 12 isoform X2 [K04441; EC 2.7.11.24]
  MAPK11 (101416217): mitogen-activated protein kinase 11 isoform X1 [K04441; EC 2.7.11.24]
  MAPK14 (101425795): mitogen-activated protein kinase 14 isoform X1 [K04441; EC 2.7.11.24]
  MAPK13 (101426841): mitogen-activated protein kinase 13 isoform X2 [K04441; EC 2.7.11.24]
  AKT2 (101419022): RAC-beta serine/threonine-protein kinase isoform X1 [K04456; EC 2.7.11.1]
  AKT3 (101428799): RAC-gamma serine/threonine-protein kinase isoform X1 [K04456; EC 2.7.11.1]
  AKT1 (101445813): RAC-alpha serine/threonine-protein kinase [K04456; EC 2.7.11.1]
  RHOA (101413434): transforming protein RhoA [K04513]
  101443396: transforming protein RhoA-like isoform X1 [K04513]
  ROCK1 (101439506): rho-associated protein kinase 1 isoform X2 [K04514; EC 2.7.11.39]
  GNAI2 (101426647): guanine nucleotide-binding protein G(i) subunit alpha-2 isoform X1 [K04630]
  GNAI3 (101441349): guanine nucleotide-binding protein G(k) subunit alpha [K04630]
  GNAI1 (101447951): guanine nucleotide-binding protein G(i) subunit alpha-1 isoform X2 [K04630]
  101428152: guanine nucleotide-binding protein G(s) subunit alpha [K04632]
  101411610: guanine nucleotide-binding protein G(q) subunit alpha [K04634]
  GNA11 (111765858): guanine nucleotide-binding protein G(q) subunit alpha [K04634]
  GNA13 (101414963): guanine nucleotide-binding protein subunit alpha-13 [K04639]
  ITPR1 (101429543): inositol 1,4,5-trisphosphate receptor type 1 [K04958]
  ITPR2 (101423325): inositol 1,4,5-trisphosphate receptor type 2 [K04959]
  ITPR3 (101425999): inositol 1,4,5-trisphosphate receptor type 3 [K04960]
  P2RX1 (101439009): P2X purinoceptor 1 isoform X2 [K05215]
  101411761: actin, clone 302-like [K05692]
  ACTG1 (101419023): actin, cytoplasmic 1 [K05692]
  101428967: actin, cytoplasmic 1-like [K05692]
  101440550: LOW QUALITY PROTEIN: actin, clone 302-like [K05692]
  101442163: actin, clone 302-like [K05692]
  FYN (101414233): tyrosine-protein kinase Fyn isoform X1 [K05703; EC 2.7.10.2]
  SRC (101426457): proto-oncogene tyrosine-protein kinase Src [K05704; EC 2.7.10.2]
  ITGB1 (101428656): integrin beta-1 [K05719]
  ARHGAP35 (101419952): rho GTPase-activating protein 35 [K05732]
  LYN (101429842): tyrosine-protein kinase Lyn isoform X1 [K05854; EC 2.7.10.2]
  SYK (101438211): tyrosine-protein kinase SYK isoform X2 [K05855; EC 2.7.10.2]
  PLCB3 (101413654): 1-phosphatidylinositol 4,5-bisphosphate phosphodiesterase beta-3 isoform X2 [K05858; EC 3.1.4.11]
  PLCB4 (101419878): LOW QUALITY PROTEIN: 1-phosphatidylinositol 4,5-bisphosphate phosphodiesterase beta-4 [K05858; EC 3.1.4.11]
  PLCB1 (101420315): 1-phosphatidylinositol 4,5-bisphosphate phosphodiesterase beta-1 isoform X1 [K05858; EC 3.1.4.11]
  PLCB2 (101427179): 1-phosphatidylinositol 4,5-bisphosphate phosphodiesterase beta-2 isoform X2 [K05858; EC 3.1.4.11]
  PLCG2 (101428386): LOW QUALITY PROTEIN: 1-phosphatidylinositol 4,5-bisphosphate phosphodiesterase gamma-2 [K05859; EC 3.1.4.11]
  PRKCI (101447889): protein kinase C iota type [K06069; EC 2.7.11.13]
  COL1A1 (101432586): LOW QUALITY PROTEIN: collagen alpha-1(I) chain [K06236]
  COL1A2 (101438244): collagen alpha-2(I) chain [K06236]
  GP5 (101445196): platelet glycoprotein V [K06260]
  GP1BA (101438740): platelet glycoprotein Ib alpha chain [K06261]
  GP1BB (101413822): platelet glycoprotein Ib beta chain [K06262]
  GP9 (101441009): platelet glycoprotein IX [K06263]
  101445094: platelet glycoprotein VI [K06264]
  PPP1CC (101440357): serine/threonine-protein phosphatase PP1-gamma catalytic subunit [K06269; EC 3.1.3.16]
  PPP1CB (101441254): serine/threonine-protein phosphatase PP1-beta catalytic subunit [K06269; EC 3.1.3.16]
  PPP1CA (101444762): LOW QUALITY PROTEIN: serine/threonine-protein phosphatase PP1-alpha catalytic subunit [K06269; EC 3.1.3.16]
  PPP1R12A (101447857): protein phosphatase 1 regulatory subunit 12A [K06270]
  TLN1 (101412315): talin-1 [K06271]
  TLN2 (101436527): talin-2 isoform X2 [K06271]
  VASP (101443257): LOW QUALITY PROTEIN: vasodilator-stimulated phosphoprotein [K06274]
  ITGA2B (101446901): integrin alpha-IIb isoform X1 [K06476]
  ITGA2 (101416957): LOW QUALITY PROTEIN: integrin alpha-2 [K06481]
  ITGB3 (101436471): integrin beta-3 [K06493]
  LCP2 (101429344): lymphocyte cytosolic protein 2 isoform X2 [K07361]
  BTK (101426005): tyrosine-protein kinase BTK [K07370; EC 2.7.10.2]
  PRKG1 (101417452): cGMP-dependent protein kinase 1 [K07376; EC 2.7.11.12]
  ARHGEF12 (101423434): rho guanine nucleotide exchange factor 12 [K07532]
  RAP1B (101421103): ras-related protein Rap-1b [K07836]
  101431477: Ras-related protein Rap-1B [K07836]
  FCER1G (105744140): high affinity immunoglobulin epsilon receptor subunit gamma [K07983]
  ADCY1 (101411559): adenylate cyclase type 1 [K08041; EC 4.6.1.1]
  ADCY3 (101411573): adenylate cyclase type 3 [K08043; EC 4.6.1.1]
  ADCY4 (101419332): adenylate cyclase type 4 [K08044; EC 4.6.1.1]
  ADCY5 (101417345): adenylate cyclase type 5 [K08045; EC 4.6.1.1]
  ADCY6 (101442950): adenylate cyclase type 6 [K08046; EC 4.6.1.1]
  ADCY7 (101427927): LOW QUALITY PROTEIN: adenylate cyclase type 7 [K08047; EC 4.6.1.1]
  ADCY8 (101422732): adenylate cyclase 8 [K08048; EC 4.6.1.1]
  ADCY9 (101442901): adenylate cyclase type 9 [K08049; EC 4.6.1.1]
  SNAP23 (101445526): synaptosomal-associated protein 23 [K08508]
  VAMP8 (101414998): vesicle-associated membrane protein 8 [K08512]
  ADAMTS13 (101433690): a disintegrin and metalloproteinase with thrombospondin motifs 13 [K08627; EC 3.4.24.87]
  GUCY1A1 (101415948): guanylate cyclase soluble subunit alpha-3 [K12318; EC 4.6.1.2]
  GUCY1A2 (101422668): guanylate cyclase soluble subunit alpha-2 [K12318; EC 4.6.1.2]
  GUCY1B1 (101417247): guanylate cyclase soluble subunit beta-1 isoform X1 [K12319; EC 4.6.1.2]
  101424080: guanylate cyclase soluble subunit beta-2-like [K12319; EC 4.6.1.2]
  ARHGEF1 (101437125): rho guanine nucleotide exchange factor 1 [K12330]
  RASGRP2 (101431978): RAS guanyl-releasing protein 2 [K12361]
  101441570: myosin regulatory light polypeptide 9 isoform X1 [K12757]
  101442307: myosin regulatory light chain 12B [K12757]
  NOS3 (101433723): LOW QUALITY PROTEIN: nitric oxide synthase, endothelial [K13242; EC 1.14.13.39]
  ORAI1 (101446748): calcium release-activated calcium channel protein 1 [K16056]
  STIM1 (101445779): stromal interaction molecule 1 [K16059]
  PLA2G4B (101413986): cytosolic phospholipase A2 [K16342; EC 3.1.1.4]
  PLA2G4F (101429662): cytosolic phospholipase A2 zeta [K16342; EC 3.1.1.4]
  PLA2G4D (101430983): LOW QUALITY PROTEIN: cytosolic phospholipase A2 delta [K16342; EC 3.1.1.4]
  PLA2G4E (101431430): cytosolic phospholipase A2 epsilon [K16342; EC 3.1.1.4]
  PLA2G4A (101439353): cytosolic phospholipase A2 [K16342; EC 3.1.1.4]
  ROCK2 (101428161): LOW QUALITY PROTEIN: rho-associated protein kinase 2-like [K17388; EC 2.7.11.39]
  APBB1IP (101435970): amyloid beta A4 precursor protein-binding family B member 1-interacting protein [K17704]
  PRKCZ (101428270): protein kinase C zeta type [K18952; EC 2.7.11.13]
  PRKG2 (101439805): cGMP-dependent protein kinase 2 [K19477; EC 2.7.11.12]
  COL3A1 (101446807): collagen alpha-1(III) chain [K19720]
  PIK3CG (101416053): phosphatidylinositol 4,5-bisphosphate 3-kinase catalytic subunit gamma isoform [K21289; EC 2.7.1.153]
  PIK3R5 (101429652): phosphoinositide 3-kinase regulatory subunit 5 [K21290]
